A KEGG organism pathway
Organism: Puccinia triticina (wheat leaf rust) (Eukaryotes > Fungi > Basidiomycetes > Pucciniomycetes)
Genes are placed on KEGG's reference pathway by orthology. The organism may not use every step.

Interactions and regulation (reference wiring, genes placed by orthology)
- Key: -> activation, -| inhibition, => induced expression, =| repressed expression, --- binding, -+- dissociation, ..> indirect effect, -/- lost interaction, ... state change.
- PtA15_14A33 [PAK1] -> PtA15_7A612 [CDC42]
- PtA15_1A808 [AKT] -| PtA15_10A394 [GSK3B] group (PtA15_10A394 [GSK3B], PtA15_16A244 [GSK3B], PtA15_16A42 [GSK3B], PtA15_4A701 [GSK3B], PtA15_6A277 [GSK3B]) (phosphorylation)
- PtA15_14A33 [PAK1] -> PtA15_15A172 [ACTB_G1]/PtA15_15A179 [ACTB_G1]
- PtA15_10A94 [PXN] -| PtA15_12A206 [ARF6]
- PtA15_11A509 [ARPC5] group (PtA15_11A509 [ARPC5], PtA15_12A469 [ARPC4], PtA15_5A356 [ARPC3], PtA15_5A596 [ARPC3], PtA15_2A820 [ARPC1A_B], PtA15_8A33 [ARPC1A_B], PtA15_15A325 [ACTR3], PtA15_2A822 [ACTR2], PtA15_6A900 [ARPC2]) -> PtA15_15A172 [ACTB_G1]/PtA15_15A179 [ACTB_G1]
- PtA15_6A4 [RHOA] -> PtA15_10A94 [PXN] (indirect effect)
- PtA15_6A270 [PRKCA] -> PtA15_11A670 [P38]; PtA15_16A120 [ERK]/PtA15_2A191 [ERK]/PtA15_2A355 [ERK] (indirect effect)
- PtA15_11A598 [PDPK1] -> PtA15_1A808 [AKT] (indirect effect)

Genes
- PtA15_15A172: actin [K05692]
- PtA15_15A179: actin family protein [K05692]
- PtA15_10A137: uncharacterized protein [K07374]
- PtA15_10A618: uncharacterized protein [K07374]
- PtA15_11A258: uncharacterized protein [K07375]
- PtA15_12A483: uncharacterized protein [K07375]
- PtA15_17A159: uncharacterized protein [K07375]
- PtA15_1A777: uncharacterized protein [K07375]
- PtA15_2A251: uncharacterized protein [K07375]
- PtA15_4A160: uncharacterized protein [K07375]
- PtA15_4A321: beta-tubulin [K07375]
- PtA15_5A392: uncharacterized protein [K07375]
- PtA15_5A866: uncharacterized protein [K07375]
- PtA15_14A248: uncharacterized protein [K10418]
- PtA15_6A4: uncharacterized protein [K04513]
- PtA15_14A33: uncharacterized protein [K04409; EC 2.7.11.1]
- PtA15_7A612: uncharacterized protein [K04393]
- PtA15_1A808: uncharacterized protein [K04456; EC 2.7.11.1]
- PtA15_10A394: uncharacterized protein [K03083; EC 2.7.11.26]
- PtA15_16A244: uncharacterized protein [K03083; EC 2.7.11.26]
- PtA15_16A42: uncharacterized protein [K03083; EC 2.7.11.26]
- PtA15_4A701: uncharacterized protein [K03083; EC 2.7.11.26]
- PtA15_6A277: uncharacterized protein [K03083; EC 2.7.11.26]
- PtA15_13A464: uncharacterized protein [K10352]
- PtA15_11A78: uncharacterized protein [K12757]
- PtA15_10A94: uncharacterized protein [K05760]
- PtA15_12A206: uncharacterized protein [K07941]
- PtA15_2A822: uncharacterized protein [K17260]
- PtA15_15A325: uncharacterized protein [K18584]
- PtA15_2A820: uncharacterized protein [K05757]
- PtA15_8A33: uncharacterized protein [K05757]
- PtA15_6A900: uncharacterized protein [K05758]
- PtA15_5A356: uncharacterized protein [K05756]
- PtA15_5A596: uncharacterized protein [K05756]
- PtA15_12A469: uncharacterized protein [K05755]
- PtA15_11A509: uncharacterized protein [K05754]
- PtA15_7A425: uncharacterized protein [K06069; EC 2.7.11.13]
- PtA15_6A270: uncharacterized protein [K02677; EC 2.7.11.13]
- PtA15_11A670: uncharacterized protein [K04441; EC 2.7.11.24]
- PtA15_16A120: uncharacterized protein [K04371; EC 2.7.11.24]
- PtA15_2A191: uncharacterized protein [K04371; EC 2.7.11.24]
- PtA15_2A355: uncharacterized protein [K04371; EC 2.7.11.24]
- PtA15_11A598: uncharacterized protein [K06276; EC 2.7.11.1]

The pathway described above: IgSF CAM signaling - Puccinia triticina (wheat leaf rust)
KEGG pathway ptrc04517
